Pathway: Arginine and proline metabolism - Legionella antarctica
KEGG pathway lant00330
Organism: Legionella antarctica (Prokaryotes > Bacteria > other Gammaproteobacteria > Legionella)
Derived from the reference map by orthology, which does not show that the pathway is active here.
Only part of this genome's gene assignments is listed here.
Class: Metabolism > Amino acid metabolism

Proline biosynthesis, glutamate => proline (module M00015, complete in this genome):
Step 1: L-Glutamate => L-Glutamyl 5-phosphate. ATP + L-Glutamate <=> ADP + L-Glutamyl 5-phosphate (R00239, EC 2.7.2.11). Catalysed by glutamate 5-kinase: proB (TUM19329_21790).
Step 2: L-Glutamyl 5-phosphate => L-Glutamate 5-semialdehyde. L-Glutamate 5-semialdehyde + Orthophosphate + NADP+ <=> L-Glutamyl 5-phosphate + NADPH + H+ (R03313, EC 1.2.1.41). Catalysed by glutamate-5-semialdehyde dehydrogenase: proA (TUM19329_21780).
Step 3: L-Glutamate 5-semialdehyde <=> (S)-1-Pyrroline-5-carboxylate. L-Glutamate 5-semialdehyde <=> (S)-1-Pyrroline-5-carboxylate + H2O (R03314). Non-enzymatic.
Step 4: (S)-1-Pyrroline-5-carboxylate <=> L-Proline. L-Proline + NADP+ <=> (S)-1-Pyrroline-5-carboxylate + NADPH + H+ (R01251, EC 1.5.1.2). Catalysed by pyrroline-5-carboxylate reductase: proC (TUM19329_26830).

Proline degradation, proline => glutamate (module M00970, complete in this genome):
Step 1: L-Proline => (S)-1-Pyrroline-5-carboxylate. L-Proline + Quinone <=> (S)-1-Pyrroline-5-carboxylate + Hydroquinone (R01253, EC 1.5.5.2). Catalysed by RHH-type transcriptional regulator, proline utilization regulon repressor / proline dehydrogenase / delta 1-pyrroline-5-carboxylate dehydrogenase: putA (TUM19329_17980).
Step 2: (S)-1-Pyrroline-5-carboxylate <=> L-Glutamate 5-semialdehyde. L-Glutamate 5-semialdehyde <=> (S)-1-Pyrroline-5-carboxylate + H2O (R03314). Non-enzymatic.
Step 3: L-Glutamate 5-semialdehyde => L-Glutamate. L-Glutamate 5-semialdehyde + NADP+ + H2O <=> L-Glutamate + NADPH + H+ (R13148, EC 1.2.1.88). Catalysed by RHH-type transcriptional regulator, proline utilization regulon repressor / proline dehydrogenase / delta 1-pyrroline-5-carboxylate dehydrogenase: putA.

Arginine succinyltransferase pathway, arginine => glutamate (module M00879, partly present):
Step 1: L-Arginine => N2-Succinyl-L-arginine. Succinyl-CoA + L-Arginine <=> CoA + N2-Succinyl-L-arginine (R00832, EC 2.3.1.109). Catalysed by arginine N-succinyltransferase: TUM19329_17900.
Step 2: N2-Succinyl-L-arginine => N2-Succinyl-L-ornithine. N2-Succinyl-L-arginine + 2 H2O <=> N2-Succinyl-L-ornithine + CO2 + 2 Ammonia (R04189, EC 3.5.3.23). Catalysed by succinylarginine dihydrolase: astB (TUM19329_17880).
Step 3: N2-Succinyl-L-ornithine => N-Succinyl-L-glutamate 5-semialdehyde. Reaction R04217.
Step 4: N-Succinyl-L-glutamate 5-semialdehyde => N-Succinyl-L-glutamate. N-Succinyl-L-glutamate 5-semialdehyde + NAD+ + H2O <=> N-Succinyl-L-glutamate + NADH + H+ (R05049, EC 1.2.1.71). Catalysed by succinylglutamic semialdehyde dehydrogenase: astD (TUM19329_17890).
Step 5: N-Succinyl-L-glutamate => L-Glutamate. Reaction R00411.

Further reactions:
L-Arginine => Agmatine. L-Arginine <=> Agmatine + CO2 (R00566, EC 4.1.1.19). Catalysed by arginine decarboxylase: speA (TUM19329_00080).
(S)-1-Pyrroline-5-carboxylate <=> L-Proline. L-Proline + NAD+ <=> (S)-1-Pyrroline-5-carboxylate + NADH + H+ (R01248, EC 1.5.1.2). Catalysed by pyrroline-5-carboxylate reductase: proC.
4-Guanidinobutanamide => 4-Guanidinobutanoate. 4-Guanidinobutanamide + H2O <=> 4-Guanidinobutanoate + Ammonia (R03180, EC 3.5.1.4). Catalysed by amidase: gatAX (TUM19329_32250).
Agmatine => N-Carbamoylputrescine. Agmatine + H2O <=> N-Carbamoylputrescine + Ammonia (R01416, EC 3.5.3.12). Catalysed by agmatine deiminase: aguA (TUM19329_00070).
N-Carbamoylputrescine => Putrescine. N-Carbamoylputrescine + H2O <=> Putrescine + CO2 + Ammonia (R01152, EC 3.5.1.53). Catalysed by N-carbamoylputrescine amidase: TUM19329_00090.
L-Glutamate 5-semialdehyde => L-Glutamate. L-Glutamate 5-semialdehyde + NAD+ + H2O <=> L-Glutamate + NADH + H+ (R00245, EC 1.2.1.88). Catalysed by RHH-type transcriptional regulator, proline utilization regulon repressor / proline dehydrogenase / delta 1-pyrroline-5-carboxylate dehydrogenase: putA.
(S)-1-Pyrroline-5-carboxylate => L-Glutamate. (S)-1-Pyrroline-5-carboxylate + NAD+ + 2 H2O <=> L-Glutamate + NADH + H+ (R00707, EC 1.2.1.88). Catalysed by RHH-type transcriptional regulator, proline utilization regulon repressor / proline dehydrogenase / delta 1-pyrroline-5-carboxylate dehydrogenase: putA.
L-1-Pyrroline-3-hydroxy-5-carboxylate => Hydroxyproline. Hydroxyproline + NAD+ <=> L-1-Pyrroline-3-hydroxy-5-carboxylate + NADH + H+ (R03291, EC 1.5.1.2). Catalysed by pyrroline-5-carboxylate reductase: proC.
L-1-Pyrroline-3-hydroxy-5-carboxylate => Hydroxyproline. Hydroxyproline + NADP+ <=> L-1-Pyrroline-3-hydroxy-5-carboxylate + NADPH + H+ (R03293, EC 1.5.1.2). Catalysed by pyrroline-5-carboxylate reductase: proC.
L-4-Hydroxyglutamate semialdehyde => L-erythro-4-Hydroxyglutamate. L-erythro-4-Hydroxyglutamate + NADH + H+ <=> L-4-Hydroxyglutamate semialdehyde + NAD+ + H2O (R05051, EC 1.2.1.88). Catalysed by RHH-type transcriptional regulator, proline utilization regulon repressor / proline dehydrogenase / delta 1-pyrroline-5-carboxylate dehydrogenase: putA.
L-erythro-4-Hydroxyglutamate => (4R)-4-Hydroxy-2-oxoglutarate. L-erythro-4-Hydroxyglutamate + 2-Oxoglutarate <=> (4R)-4-Hydroxy-2-oxoglutarate + L-Glutamate (R05052, EC 2.6.1.1). Catalysed by aspartate aminotransferase: aatA (TUM19329_01790).
L-erythro-4-Hydroxyglutamate => (4R)-4-Hydroxy-2-oxoglutarate. D-Aspartate + (4R)-4-Hydroxy-2-oxoglutarate <=> Oxaloacetate + L-erythro-4-Hydroxyglutamate (R05053, EC 2.6.1.21). Catalysed by D-alanine transaminase: TUM19329_20570.
L-1-Pyrroline-3-hydroxy-5-carboxylate => L-erythro-4-Hydroxyglutamate. L-1-Pyrroline-3-hydroxy-5-carboxylate + NAD+ + 2 H2O <=> L-erythro-4-Hydroxyglutamate + NADH + H+ (R04444, EC 1.2.1.88). Catalysed by RHH-type transcriptional regulator, proline utilization regulon repressor / proline dehydrogenase / delta 1-pyrroline-5-carboxylate dehydrogenase: putA.
L-1-Pyrroline-3-hydroxy-5-carboxylate => L-erythro-4-Hydroxyglutamate. L-1-Pyrroline-3-hydroxy-5-carboxylate + NADP+ + 2 H2O <=> L-erythro-4-Hydroxyglutamate + NADPH + H+ (R04445, EC 1.2.1.88). Catalysed by RHH-type transcriptional regulator, proline utilization regulon repressor / proline dehydrogenase / delta 1-pyrroline-5-carboxylate dehydrogenase: putA.
Peptide => L-Proline. Peptide + H2O <=> L-Proline + Peptide (R00135, EC 3.4.11.5). Catalysed by proline iminopeptidase: pip (TUM19329_25420), TUM19329_29490.

Modules complete in this genome:
Proline biosynthesis, glutamate => proline (M00015)
Proline degradation, proline => glutamate (M00970)
